CRISPR-Cas system in Tolypothrix sp. PCC 7601

Genome GCF_025677855.1 (Cyanobacteriota); 12 of 46 orthologous groups present.

- Csm3, CRISPR-Cas system type III CSM-effector complex subunit Csm3, RAMP superfamily Cas7 group (COG1337): HG267_RS18430 (WP_045867796.1, 242 aa), HG267_RS18450 (WP_045867792.1, 287 aa), HG267_RS18460 (WP_045867790.1, 318 aa), HG267_RS18470 (WP_045867788.1, 350 aa)
- Cas2, CRISPR/Cas system-associated endoribonuclease Cas2 (COG1343): HG267_RS31210 (WP_045870820.1, 95 aa)
- Cas10, CRISPR/Cas system-associated protein Cas10, large subunit of type III CRISPR-Cas systems, contains HD superfamily nuclease domain (COG1353): HG267_RS18425 (WP_228045232.1, 793 aa)
- Cas4, CRISPR/Cas system-associated exonuclease Cas4, RecB family (COG1468): HG267_RS31200 (WP_045870818.1, 197 aa)
- Cas1, CRISPR-Cas system-associated integrase Cas1 (COG1518): HG267_RS31205 (WP_045870819.1, 334 aa)
- Csa3, CRISPR-associated protein Csa3, CARF domain (COG3415): HG267_RS03445 (WP_045870251.1, 165 aa), HG267_RS09475 (WP_263419991.1, 199 aa), HG267_RS12670 (WP_096622044.1, 192 aa), HG267_RS19175 (WP_155538915.1, 94 aa), HG267_RS25750 (WP_045868588.1, 129 aa), HG267_RS35300 (WP_045870716.1, 199 aa)
- Csm6, CRISPR-Cas system-associated protein Csm6, contains CARF domain (COG4006): HG267_RS18445 (WP_045867793.1, 378 aa)
- Cas6a, CRISPR/Cas system endoribonuclease Cas6, RAMP superfamily (COG5551): HG267_RS18480 (WP_045867786.1, 383 aa), HG267_RS31195 (WP_045870817.1, 272 aa)
- Cas10d, CRISPR-Cas system type I-D effector complex large subunit Cas10d/Csc3, contains HD superfamily nuclease domain (COG5930): HG267_RS31180 (WP_045870814.1, 1120 aa)
- Csc1gr5, CRISPR-Cas system type I-D effector complex subunit Csc1, RAMP superfamily Cas5 group (COG5947): HG267_RS31190 (WP_045870816.1, 239 aa)
- Csc2gr7, CRISPR-Cas system type I-D effector complex subunit Csc2, RAMP superfamily Cas7 group (COG5948): HG267_RS31185 (WP_045870815.1, 336 aa)
- Csx10gr5, CRISPR-Cas system type II-D effector complex subunit Csx10, RAMP superfamily Cas5 group (COG5950): HG267_RS18435 (WP_045867795.1, 417 aa)
Not found in this genome: Cas3 (COG1203), Csm5 (COG1332), Cmr4 (COG1336), Cmr1 (COG1367), Csm2 (COG1421), Csx1 (COG1517), Csm4 (COG1567), Cas6 (COG1583), Cmr6 (COG1604), Cas5 (COG1688), Cmr3 (COG1769), Cas7 (COG1857), Cas3 (COG2254), Cmr5 (COG3337), Cas9 (COG3513), Cas7 (COG3649), Cas4 (COG4343), Cas12a (COG5931), Cas3f (COG5932), Cas5f (COG5933), Cas6e (COG5934), Cas6f (COG5935), Cas7f (COG5936), Cas8a4 (COG5937), Cas8b1 (COG5938), Cas8b2 (COG5939), Cas8b3 (COG5940), Cas8c (COG5941), Cas8e (COG5942), Cas8f (COG5943), Cas8g1 (COG5944), Csb1gr7 (COG5945), Csb5gr5 (COG5946), Cse2gr11 (COG5949)
